LPS lipid A biosynthesis in Aeromonas lusitana

Class: Bacterial outer membrane biogenesis. Proteins placed by automatic annotation (unreviewed entries).

Member: UDP-N-acetylglucosamine diphosphorylase (EC 2.7.7.23); glucosamine-1-phosphate N-acetyltransferase (EC 2.3.1.157). Genes: glmU (CUC44_08165, A0A2M8HAZ7)
  N-acetyl-alpha-D-glucosamine 1-phosphate + UTP + H(+) = UDP-N-acetyl-alpha-D-glucosamine + diphosphate [RHEA:13509]
  alpha-D-glucosamine 1-phosphate + acetyl-CoA = N-acetyl-alpha-D-glucosamine 1-phosphate + CoA + H(+) [RHEA:13725]
Member: UDP-3-O-(3-hydroxymyristoyl)glucosamine N-acyltransferase (EC 2.3.1.191). Genes: lpxD (CUC44_00330, A0A2M8HFE1)
  a UDP-3-O-[(3R)-3-hydroxyacyl]-alpha-D-glucosamine + a (3R)-hydroxyacyl-[ACP] = a UDP-2-N,3-O-bis[(3R)-3-hydroxyacyl]-alpha-D-glucosamine + holo-[ACP] + H(+) [RHEA:53836]
Member: lipid-A-disaccharide synthase (EC 2.4.1.182). Genes: lpxB (CUC44_00345, A0A2M8HF34)
  a lipid X + a UDP-2-N,3-O-bis[(3R)-3-hydroxyacyl]-alpha-D-glucosamine = a lipid A disaccharide + UDP + H(+) [RHEA:67828]
